Type X secretion system in Alloactinosynnema L-07

Genome GCF_900070365.1 (Actinomycetota); 1 of 6 orthologous groups present.

- ChiX, Type X secretion system peptidoglycan hydrolase component ChiX (COG6078): BN1701_RS16685 (WP_231949618.1, 296 aa)
Not found in this genome: ChiW (COG6077), ChiY (COG6079), ChiZ (COG6080), LydA (COG6081), ZliS (COG3926)
